Organism: Thermaerobacter marianensis DSM 12885, genome GCF_000184705.1 (Clostridia); 7 of 16 orthologous groups of one pathway present.

- RpoA, DNA-directed RNA polymerase, alpha subunit/40 kD subunit (COG0202): TMAR_RS11345 (WP_013496646.1, 315 aa), TMAR_RS14580 (WP_013494869.1, 1063 aa)
- RpoB, DNA-directed RNA polymerase, beta subunit/140 kD subunit (COG0085): TMAR_RS11520 (WP_042502262.1, 1237 aa)
- RpoC, DNA-directed RNA polymerase, beta' subunit/160 kD subunit (COG0086): TMAR_RS11515 (WP_013496674.1, 1291 aa)
- RpoD, DNA-directed RNA polymerase, sigma subunit (sigma70/sigma32) (COG0568): TMAR_RS10595 (WP_013496508.1, 433 aa)
- RpoE, DNA-directed RNA polymerase specialized sigma subunit, sigma24 family (COG1595): TMAR_RS02165 (WP_013494840.1, 216 aa), TMAR_RS02640 (WP_013494935.1, 288 aa), TMAR_RS09720 (WP_013496337.1, 232 aa), TMAR_RS11590 (WP_013496684.1, 224 aa)
- RpoZ, DNA-directed RNA polymerase, subunit K/omega (COG1758): TMAR_RS04690 (WP_013495334.1, 76 aa)
- FliA, DNA-directed RNA polymerase specialized sigma subunit (COG1191): TMAR_RS04365 (WP_242822455.1, 235 aa), TMAR_RS05115 (WP_013495418.1, 261 aa)
Not found in this genome: RpoE (COG3343), RpoEps (COG5503), RpoF (COG1460), RpoN (COG1508), RPB5 (COG2012), RPB7 (COG1095), RPB9 (COG1594), RPB11 (COG1761), RPC10 (COG1996)

Pathway or system: RNA polymerase.
